Osteoclast differentiation - Trachypithecus francoisi (Francois's langur)
KEGG pathway tfn04380
Organism: Trachypithecus francoisi (Francois's langur) (Eukaryotes > Animals > Mammals > Primates)
The steps and any description are KEGG's general ones. This genome's genes are matched to them by orthology.
Class: Organismal Systems > Development and regeneration

## Interactions and regulation (reference wiring, genes placed by orthology)
- Key: -> activation, -| inhibition, => induced expression, =| repressed expression, --- binding, -+- dissociation, ..> indirect effect, -/- lost interaction, ... state change.
- CSF1 -> CSF1R
- CSF1R -> GRB2; PIK3R1 group (PIK3R1, PIK3R2, PIK3R3, PIK3CA, PIK3CB, PIK3CD) (indirect effect)
- GRB2 -> MAPK3/MAPK1 (indirect effect)
- PIK3R1 group -> AKT1/AKT3/AKT2 (indirect effect)
- IFNG -> IFNGR1/IFNGR2
- IFNGR1/IFNGR2 -> STAT1 (indirect effect)
- STAT1 -| TRAF6/TRAF2 (indirect effect)
- TRAF6/TRAF2 -> the complex of MAP3K7 + TAB1/TAB2
- TRAF6/TRAF2 --- LCK/FYN; GAB2
- TRAF6/TRAF2 -> RAC1/117085754 [RAC1]; MAP3K14 (indirect effect)
- LCK/FYN -> PIK3R1 group (indirect effect)
- MAP3K14 -> CHUK (phosphorylation)
- CHUK -> RELB/NFKB2 (phosphorylation)
- RELB/NFKB2 => NFATC1; IFNB1
- GAB2 --- PLCG2
- RAC1/117085754 [RAC1] -> NOX1 group (NOX1, NCF2, NCF1, NCF4, 117088204 [CYBA])
- IL1A/IL1B -> IL1R1
- IL1R1 -> TRAF6/TRAF2 (indirect effect)
- CYLD -| TRAF6/TRAF2
- CYLD --- SQSTM1
- SQSTM1 --- TRAF6/TRAF2
- TNF -> TNFRSF1A
- TNFRSF1A -> TRAF6/TRAF2
- TGFB1/TGFB2 -> TGFBR1/TGFBR2
- TNFRSF11B -| TNFSF11
- TNFSF11 -> TNFRSF11A
- TNFRSF11A -> TRAF6/TRAF2
- TNFRSF11A -> BTK/TEC (indirect effect)
- TNFRSF11A -> FCGR1A group (FCGR1A, FCGR2A, FCGR2B, 117074580 [FCGR3]); TYROBP (phosphorylation, indirect effect)
- BTK/TEC -> PLCG2 (phosphorylation)
- BTK/TEC --- BLNK
- BLNK --- PLCG2
- FHL2 -| TRAF6/TRAF2
- MAP3K7 -> MAP2K1; MAP2K6; MAP2K7 (phosphorylation, indirect effect)
- MAP3K7 -> IKBKB (phosphorylation)
- IKBKB phosphorylates NFKBIA
- NFKBIA -+- NFKB1/RELA
- NFKB1/RELA => NFATC1; IFNB1
- MAP2K6 -> MAPK13 group (MAPK13, MAPK14, MAPK12, MAPK11) (phosphorylation)
- MAPK13 group -> FOS group (FOS, FOSL1, FOSL2, FOSB, JUN, JUND, JUNB) (phosphorylation)
- FOS group => NFATC1; IFNB1; CTSK; ACP5; CALCR; ITGB3
- MAP2K7 -> MAPK9/MAPK8/MAPK10 (phosphorylation)
- MAPK9/MAPK8/MAPK10 -> FOS group (phosphorylation)
- the complex of OSCAR group (OSCAR, LILRB3, 117085516 [LILR], 117085519 [LILR], 117091354 [LILR], 117091357 [LILR], 117093667 [LILR], 117093669 [LILR], 117093670 [LILR], 117093675 [LILR], 117093688 [LILR]) + FCGR1A group --- SYK
- SYK -> BLNK (phosphorylation)
- the complex of TREM2 group (TREM2, 117068563 [SIRPA_B1_G], 117068568 [SIRPA_B1_G], 117068569 [SIRPA_B1_G], 117068570 [SIRPA_B1_G], 117068571 [SIRPA_B1_G]) + TYROBP --- SYK
- Hydrogen peroxide -> MAPK13 group; MAPK9/MAPK8/MAPK10 (indirect effect)
- PPP3CA group (PPP3CA, PPP3CB, PPP3CC, PPP3R2, PPP3R1) -> NFATC1 (dephosphorylation)
- NFATC1 => CTSK; ACP5; CALCR; ITGB3
- IFNB1 -> IFNAR1/IFNAR2
- IFNAR1/IFNAR2 --- JAK1/TYK2
- JAK1/TYK2 -> STAT1/STAT2 (phosphorylation)
- STAT1/STAT2 --- IRF9
- IRF9 -| FOS (indirect effect)
- SOCS1/SOCS3 --- JAK1/TYK2
- CAMK4 -> CREB1 (phosphorylation)
- CREB1 => CTSK; ACP5; CALCR; ITGB3; FOS
- PPARG => FOS

## Genes
- PIK3CA (117083761): phosphatidylinositol 4,5-bisphosphate 3-kinase catalytic subunit alpha isoform isoform X1 [K00922; EC 2.7.1.153]
- PIK3CB (117084122): phosphatidylinositol 4,5-bisphosphate 3-kinase catalytic subunit beta isoform [K00922; EC 2.7.1.153]
- PIK3CD (117093348): phosphatidylinositol 4,5-bisphosphate 3-kinase catalytic subunit delta isoform isoform X1 [K00922; EC 2.7.1.153]
- CTSK (117075082): cathepsin K isoform X1 [K01371; EC 3.4.22.38]
- NFKB1 (117085710): nuclear factor NF-kappa-B p105 subunit isoform X1 [K02580]
- PIK3R1 (117065206): phosphatidylinositol 3-kinase regulatory subunit alpha isoform X1 [K02649]
- PIK3R2 (117075022): phosphatidylinositol 3-kinase regulatory subunit beta [K02649]
- PIK3R3 (117092662): phosphatidylinositol 3-kinase regulatory subunit gamma isoform X1 [K02649]
- TNF (117086926): tumor necrosis factor isoform X1 [K03156]
- TNFRSF1A (117090649): tumor necrosis factor receptor superfamily member 1A [K03158]
- TRAF2 (117099135): TNF receptor-associated factor 2 isoform X1 [K03173; EC 2.3.2.27]
- TRAF6 (117080232): TNF receptor-associated factor 6 [K03175; EC 2.3.2.27]
- PPP3CA (117064180): serine/threonine-protein phosphatase 2B catalytic subunit alpha isoform isoform X1 [K04348; EC 3.1.3.16]
- PPP3CB (117082599): serine/threonine-protein phosphatase 2B catalytic subunit beta isoform isoform X1 [K04348; EC 3.1.3.16]
- PPP3CC (117093193): serine/threonine-protein phosphatase 2B catalytic subunit gamma isoform isoform X1 [K04348; EC 3.1.3.16]
- GRB2 (117066678): growth factor receptor-bound protein 2 [K04364]
- MAP2K1 (117070473): dual specificity mitogen-activated protein kinase kinase 1 [K04368; EC 2.7.12.2]
- MAPK3 (117087606): mitogen-activated protein kinase 3 isoform X1 [K04371; EC 2.7.11.24]
- MAPK1 (117096627): mitogen-activated protein kinase 1 [K04371; EC 2.7.11.24]
- FOS (117069314): proto-oncogene c-Fos [K04379]
- IL1A (117062187): interleukin-1 alpha [K04383]
- IL1R1 (117062283): interleukin-1 receptor type 1 isoform X1 [K04386]
- TGFBR2 (117084287): TGF-beta receptor type-2 isoform X1 [K04388; EC 2.7.11.30]
- RAC1 (117073672): ras-related C3 botulinum toxin substrate 1 isoform X1 [K04392]
- 117085754: ras-related C3 botulinum toxin substrate 1-like [K04392]
- TAB1 (117096466): TGF-beta-activated kinase 1 and MAP3K7-binding protein 1 isoform X1 [K04403]
- TAB2 (117097302): TGF-beta-activated kinase 1 and MAP3K7-binding protein 2 isoform X1 [K04404]
- MAP3K7 (117097099): mitogen-activated protein kinase kinase kinase 7 isoform X1 [K04427; EC 2.7.11.25]
- MAP2K7 (117074239): dual specificity mitogen-activated protein kinase kinase 7 isoform X1 [K04431; EC 2.7.12.2]
- MAP2K6 (117066601): dual specificity mitogen-activated protein kinase kinase 6 isoform X1 [K04433; EC 2.7.12.2]
- MAPK9 (117065429): mitogen-activated protein kinase 9 isoform X1 [K04440; EC 2.7.11.24]
- MAPK8 (117082864): mitogen-activated protein kinase 8 isoform X1 [K04440; EC 2.7.11.24]
- MAPK10 (117085362): mitogen-activated protein kinase 10 isoform X1 [K04440; EC 2.7.11.24]
- MAPK13 (117087120): mitogen-activated protein kinase 13 isoform X1 [K04441; EC 2.7.11.24]
- MAPK14 (117087121): mitogen-activated protein kinase 14 isoform X1 [K04441; EC 2.7.11.24]
- MAPK12 (117096273): mitogen-activated protein kinase 12 isoform X1 [K04441; EC 2.7.11.24]
- MAPK11 (117096276): mitogen-activated protein kinase 11 [K04441; EC 2.7.11.24]
- NFATC1 (117064215): nuclear factor of activated T-cells, cytoplasmic 1 isoform X1 [K04446]
- JUN (117091985): transcription factor AP-1 [K04448]
- JUND (117076514): transcription factor jun-D [K04449]
- AKT1 (117071286): RAC-alpha serine/threonine-protein kinase [K04456; EC 2.7.11.1]
- AKT3 (117076331): RAC-gamma serine/threonine-protein kinase isoform X1 [K04456; EC 2.7.11.1]
- AKT2 (117091956): RAC-beta serine/threonine-protein kinase isoform X1 [K04456; EC 2.7.11.1]
- MAP3K14 (117066854): mitogen-activated protein kinase kinase kinase 14 [K04466; EC 2.7.11.25]
- CHUK (117068535): inhibitor of nuclear factor kappa-B kinase subunit alpha isoform X1 [K04467; EC 2.7.11.10]
- NFKB2 (117067669): nuclear factor NF-kappa-B p100 subunit isoform X1 [K04469]
- FOSL1 (117081637): fos-related antigen 1 isoform X1 [K04502]
- IL1B (117062188): interleukin-1 beta [K04519]
- CALCR (117073007): calcitonin receptor [K04576]
- TGFBR1 (117098928): TGF-beta receptor type-1 isoform X1 [K04674; EC 2.7.11.30]
- IFNG (117089783): interferon gamma [K04687]
- IRF9 (117069921): interferon regulatory factor 9 isoform X1 [K04693]
- SOCS1 (117097650): suppressor of cytokine signaling 1 [K04694]
- SOCS3 (117066771): suppressor of cytokine signaling 3 [K04696]
- NFKBIA (117069810): NF-kappa-B inhibitor alpha [K04734]
- RELA (117081405): transcription factor p65 [K04735]
- ITPR1 (117083173): inositol 1,4,5-trisphosphate receptor type 1 isoform X1 [K04958]
- ITPR2 (117090367): inositol 1,4,5-trisphosphate receptor type 2 isoform X1 [K04959]
- ITPR3 (117087057): inositol 1,4,5-trisphosphate receptor type 3 [K04960]
- CSF1R (117065594): macrophage colony-stimulating factor 1 receptor [K05090; EC 2.7.10.1]
- IFNAR1 (117095712): interferon alpha/beta receptor 1 isoform X1 [K05130]
- IFNAR2 (117095709): interferon alpha/beta receptor 2 isoform X1 [K05131]
- IFNGR1 (117097473): interferon gamma receptor 1 isoform X1 [K05132]
- IFNGR2 (117095714): interferon gamma receptor 2 isoform X1 [K05133]
- TNFRSF11A (117099680): tumor necrosis factor receptor superfamily member 11A isoform X1 [K05147]
- TNFRSF11B (117079184): tumor necrosis factor receptor superfamily member 11B [K05148]
- IFNB1 (117098642): interferon beta [K05415]
- CSF1 (117074284): macrophage colony-stimulating factor 1 isoform X1 [K05453]
- TNFSF11 (117096667): tumor necrosis factor ligand superfamily member 11 isoform X1 [K05473]
- FYN (117096942): tyrosine-protein kinase Fyn isoform X1 [K05703; EC 2.7.10.2]
- ATP2A3 (117067902): sarcoplasmic/endoplasmic reticulum calcium ATPase 3 isoform X1 [K05853; EC 7.2.2.10]
- ATP2A1 (117087574): sarcoplasmic/endoplasmic reticulum calcium ATPase 1 isoform X1 [K05853; EC 7.2.2.10]
- ATP2A2 (117089420): sarcoplasmic/endoplasmic reticulum calcium ATPase 2 isoform X1 [K05853; EC 7.2.2.10]
- SYK (117098357): tyrosine-protein kinase SYK isoform X1 [K05855; EC 2.7.10.2]
- LCK (117092949): tyrosine-protein kinase Lck isoform X1 [K05856; EC 2.7.10.2]
- PLCG2 (117088112): 1-phosphatidylinositol 4,5-bisphosphate phosphodiesterase gamma-2 [K05859; EC 3.1.4.11]
- CAMK4 (117064830): calcium/calmodulin-dependent protein kinase type IV [K05869; EC 2.7.11.17]
- CREB1 (117094598): cyclic AMP-responsive element-binding protein 1 isoform X1 [K05870]
- PPP3R2 (117098896): calcineurin subunit B type 2 [K06268]
- PPP3R1 (117099768): calcineurin subunit B type 1 isoform X1 [K06268]
- 117074580: low affinity immunoglobulin gamma Fc region receptor III isoform X1 [K06463]
- FCGR2A (117074579): low affinity immunoglobulin gamma Fc region receptor II-a isoform X1 [K06472]
- ITGB3 (117067460): integrin beta-3 isoform X1 [K06493]
- FCGR1A (117075485): high affinity immunoglobulin gamma Fc receptor I isoform X1 [K06498]
- 117085516: LOW QUALITY PROTEIN: leukocyte immunoglobulin-like receptor subfamily A member 4 [K06512]
- 117085519: LOW QUALITY PROTEIN: leukocyte immunoglobulin-like receptor subfamily A member 5 [K06512]
- 117091354: LOW QUALITY PROTEIN: uncharacterized protein LOC117091354 [K06512]
- 117091357: LOW QUALITY PROTEIN: leukocyte immunoglobulin-like receptor subfamily B member 2 [K06512]
- LILRB3 (117093664): leukocyte immunoglobulin-like receptor subfamily B member 3 isoform X1 [K06512]
- 117093667: LOW QUALITY PROTEIN: leukocyte immunoglobulin-like receptor subfamily A member 2 [K06512]
- 117093669: LOW QUALITY PROTEIN: leukocyte immunoglobulin-like receptor subfamily A member 6 [K06512]
- 117093670: LOW QUALITY PROTEIN: leukocyte immunoglobulin-like receptor subfamily A member 4 [K06512]
- 117093675: leukocyte immunoglobulin-like receptor subfamily A member 3 isoform X1 [K06512]
- 117093688: LOW QUALITY PROTEIN: leukocyte immunoglobulin-like receptor subfamily A member 5 [K06512]
- 117068563: tyrosine-protein phosphatase non-receptor type substrate 1 isoform X1 [K06551]
- 117068568: signal-regulatory protein beta-1-like [K06551]
- 117068569: signal-regulatory protein beta-1 isoform X1 [K06551]
- 117068570: LOW QUALITY PROTEIN: signal-regulatory protein beta-1-like [K06551]
- 117068571: signal-regulatory protein gamma isoform X1 [K06551]
- IKBKB (117095630): inhibitor of nuclear factor kappa-B kinase subunit beta isoform X1 [K07209; EC 2.7.11.10]
- IKBKG (117078341): LOW QUALITY PROTEIN: NF-kappa-B essential modulator [K07210]
- TEC (117085642): tyrosine-protein kinase Tec isoform X1 [K07364; EC 2.7.10.2]
- BTK (117085522): tyrosine-protein kinase BTK isoform X1 [K07370; EC 2.7.10.2]
- BLNK (117069367): B-cell linker protein isoform X1 [K07371]
- TYROBP (117092384): TYRO protein tyrosine kinase binding protein [K07992]
- NOX1 (117084830): NADPH oxidase 1 isoform X1 [K08008]
- 117088204: cytochrome b-245, alpha polypeptide [K08009]
- NCF2 (117074547): neutrophil cytosol factor 2 isoform X1 [K08010]
- NCF1 (117072588): neutrophil cytosol factor 1 [K08011]
- NCF4 (117095969): neutrophil cytosol factor 4 isoform X1 [K08012]
- GAB2 (117079949): GRB2-associated-binding protein 2 [K08091]
- PPARG (117083265): peroxisome proliferator-activated receptor gamma isoform X1 [K08530]
- CYLD (117087775): ubiquitin carboxyl-terminal hydrolase CYLD isoform X1 [K08601; EC 3.4.19.12]
- JUNB (117076676): transcription factor jun-B [K09028]
- FOSB (117091402): protein FosB [K09029]
- FOSL2 (117062535): fos-like antigen 2 [K09030]
- RELB (117091378): transcription factor RelB isoform X1 [K09253]
- SPI1 (117080415): transcription factor PU.1 isoform X1 [K09438]
- MITF (117083122): microphthalmia-associated transcription factor isoform X1 [K09455]
- JAK1 (117092033): tyrosine-protein kinase JAK1 isoform X1 [K11217; EC 2.7.10.2]
- TYK2 (117076194): non-receptor tyrosine-protein kinase TYK2 isoform X1 [K11219; EC 2.7.10.2]
- STAT1 (117094713): signal transducer and activator of transcription 1-alpha/beta [K11220]
- STAT2 (117089929): signal transducer and activator of transcription 2 isoform X1 [K11221]
- FCGR2B (117074577): low affinity immunoglobulin gamma Fc region receptor II-b isoform X1 [K12560]
- TGFB1 (117075968): transforming growth factor beta-1 proprotein isoform X1 [K13375]
- TGFB2 (117074794): transforming growth factor beta-2 proprotein isoform X1 [K13376]
- OSCAR (117093655): osteoclast-associated immunoglobulin-like receptor [K14377]
- TREM2 (117087187): triggering receptor expressed on myeloid cells 2 [K14378]
- ACP5 (117074715): tartrate-resistant acid phosphatase type 5 [K14379; EC 3.1.3.2]
- FHL2 (117062260): four and a half LIM domains protein 2 [K14380]
- SQSTM1 (117064347): sequestosome-1 isoform X1 [K14381]
- NFATC2 (117068934): nuclear factor of activated T-cells, cytoplasmic 2 isoform X1 [K17332]
- TMEM64 (117079013): transmembrane protein 64 [K26770]
